Tyrosine, Tryptophan, and Phenylalanine Metabolism in Comamonas terrae NBRC 106524
Subsystem of EMBL GEMs Comamonas terrae NBRC 106524, a genome-scale metabolic model of Comamonas terrae NBRC 106524. It holds 20 reactions and 26 genes.
The model file names no subsystems; reactions are grouped by the subsystem or pathway that their identifiers have in BiGG, VMH, KEGG or MetaCyc, so a group may be only a fragment of its pathway.

1. 3-deoxy-D-arabino-heptulosonate 7-phosphate synthetase, EC 2.5.1.54
   D-Erythrose 4-phosphate + H2O + Phosphoenolpyruvate => 2-Dehydro-3-deoxy-D-arabino-heptonate 7-phosphate + Phosphate  (cytosol)
   Genes: Cte04_RS19110 [WP_066482687_1]

2. 3-dehydroquinate synthase, EC 4.2.3.4
   2-Dehydro-3-deoxy-D-arabino-heptonate 7-phosphate => 3-Dehydroquinate + Phosphate  (cytosol)
   Genes: aroB [WP_066473613_1] or Cte04_RS07340 [WP_066474644_1]

3. 3-dehydroquinate dehydratase, irreversible, EC 4.2.1.10
   3-Dehydroquinate => 3-Dehydroshikimate + H2O  (cytosol)
   Genes: aroQ [WP_066471564_1]

4. Shikimate dehydrogenase, EC 1.1.1.282
   3-Dehydroshikimate + H+ + NADPH <=> NADP+ + Shikimate  (cytosol)
   Genes: aroE [WP_066482702_1]

5. Shikimate kinase, EC 2.7.1.71
   ATP + Shikimate => ADP + H+ + Shikimate 5-phosphate  (cytosol)
   Genes: Cte04_RS06005 [WP_066474053_1] or Cte04_RS07340 [WP_066474644_1]

6. 3-phosphoshikimate 1-carboxyvinyltransferase, EC 2.5.1.19
   Phosphoenolpyruvate + Shikimate 5-phosphate <=> 5-O-(1-Carboxyvinyl)-3-phosphoshikimate + Phosphate  (cytosol)
   Genes: Cte04_RS18795 [WP_066482473_1] or Cte04_RS18800 [WP_066482480_1]

7. Chorismate synthase, EC 4.2.3.5
   5-O-(1-Carboxyvinyl)-3-phosphoshikimate => Chorismate + Phosphate  (cytosol)
   Genes: aroC [WP_066471364_1]

8. Anthranilate synthase, EC 4.1.3.27
   Chorismate + L-Glutamine => Anthranilate + L-Glutamate + H+ + Pyruvate  (cytosol)
   Genes: trpE [WP_066475574_1] and Cte04_RS08855 [WP_066475579_1]

9. Anthranilate phosphoribosyltransferase, EC 2.4.2.18
   Anthranilate + 5-Phospho-alpha-D-ribose 1-diphosphate => Diphosphate + N-(5-Phospho-D-ribosyl)anthranilate  (cytosol)
   Genes: trpD [WP_066475580_1] or ybiB [WP_066476298_1]

10. Phosphoribosylanthranilate isomerase (irreversible), EC 5.3.1.24
   N-(5-Phospho-D-ribosyl)anthranilate => 1-(2-Carboxyphenylamino)-1-deoxy-D-ribulose 5-phosphate  (cytosol)
   Genes: Cte04_RS04290 [WP_066472579_1]

11. Indole-3-glycerol-phosphate synthase, EC 4.1.1.48
   1-(2-Carboxyphenylamino)-1-deoxy-D-ribulose 5-phosphate + H+ => C'-(3-Indolyl)-glycerol 3-phosphate + CO2 + H2O  (cytosol)
   Genes: trpC [WP_066475583_1]

12. Tryptophan synthase (indoleglycerol phosphate), EC 4.2.1.20
   C'-(3-Indolyl)-glycerol 3-phosphate + L-Serine => Glyceraldehyde 3-phosphate + H2O + L-Tryptophan  (cytosol)
   Genes: trpB [WP_066474873_1] or (trpB [WP_066472587_1] and trpA [WP_066472591_1])

13. Tryptophan synthase (indoleglycerol phosphate), EC 4.2.1.20
   C'-(3-Indolyl)-glycerol 3-phosphate => Glyceraldehyde 3-phosphate + Indole  (cytosol)
   Genes: trpA [WP_066472591_1]

14. Tryptophan synthase (indole), EC 4.2.1.20
   Indole + L-Serine => H2O + L-Tryptophan  (cytosol)
   Genes: trpB [WP_066472587_1] or trpB [WP_066474873_1]

15. Phenylalanine transaminase, EC 2.6.1.9
   2-Oxoglutarate + L-Phenylalanine <=> L-Glutamate + Phenylpyruvate  (cytosol)
   Genes: Cte04_RS00405 [WP_066469975_1] or Cte04_RS00590 [WP_066470060_1] or Cte04_RS07610 [WP_066474849_1] or Cte04_RS08015 [WP_066475093_1] or Cte04_RS11335 [WP_066476880_1] or Cte04_RS13670 [WP_066478568_1] or Cte04_RS14715 [WP_066479505_1] or Cte04_RS17635 [WP_066481441_1]

16. Tyrosine transaminase, EC 2.6.1.1, 2.6.1.5, 2.6.1.57
   2-Oxoglutarate + L-Tyrosine <=> 3-(4-Hydroxyphenyl)pyruvate + L-Glutamate  (cytosol)
   Genes: Cte04_RS00405 [WP_066469975_1] or Cte04_RS00590 [WP_066470060_1] or Cte04_RS08015 [WP_066475093_1] or Cte04_RS11335 [WP_066476880_1] or Cte04_RS13670 [WP_066478568_1] or Cte04_RS17635 [WP_066481441_1]

17. Indolepyruvate ferredoxin oxidoreductase (phenylpyvurate)
   CoA + Phenylpyruvate + Ferredoxin (oxidized form 4:2) <=> CO2 + H+ + Phenylacetyl-CoA + Ferredoxin (reduced form 4:2)  (cytosol)

18. Chorismate mutase, EC 5.4.99.5
   Chorismate => Prephenate  (cytosol)
   Genes: pheA [WP_066482487_1]

19. Prephenate dehydrogenase, EC 1.3.1.12
   NAD+ + Prephenate => 3-(4-Hydroxyphenyl)pyruvate + CO2 + NADH  (cytosol)
   Genes: Cte04_RS18800 [WP_066482480_1]

20. Prephenate dehydratase, EC 4.2.1.91
   H+ + Prephenate => CO2 + H2O + Phenylpyruvate  (cytosol)
   Genes: pheA [WP_066482487_1]